One subsystem of Lelliottia_amnigena_S3_bc3_testmultiplegenomes (TheMEMOLab/SalmonMicrobialGenomeAtlas_SMGA), a genome-scale metabolic model of Lelliottia amnigena: 48 reactions and 41 genes.

1. N-Acetyl-D-glucosamine(anhydrous)N-Acetylmuramyl-tripeptide amidase
   N-Acetyl-D-glucosamine(anhydrous)N-Acetylmuramyl-tripeptide + H2O => L-alanine-D-glutamate-meso-2,6-diaminoheptanedioate + N-Acetyl-D-glucosamine(anhydrous)N-Acetylmuramic acid  (cytosol)
   Genes: (Lelliottia_amnigena_S3_bc3__testmultiplegenomes.RAST.CDS.3267 or Lelliottia_amnigena_S3_bc3__testmultiplegenomes.RAST.CDS.3978) or (Lelliottia_amnigena_S3_bc3__testmultiplegenomes.RAST.CDS.2932 or Lelliottia_amnigena_S3_bc3__testmultiplegenomes.RAST.CDS.1145 or Lelliottia_amnigena_S3_bc3__testmultiplegenomes.RAST.CDS.3978 or Lelliottia_amnigena_S3_bc3__testmultiplegenomes.RAST.CDS.1537)

2. L-alanyl-gamma-glutamate epimerase, EC 5.1.1.20
   L-alanine-D-glutamate <=> L-alanine-L-glutamate  (cytosol)
   Genes: Lelliottia_amnigena_S3_bc3__testmultiplegenomes.RAST.CDS.215 or Lelliottia_amnigena_S3_bc3__testmultiplegenomes.RAST.CDS.214

3. apolipoprotein N-acyltransferase (phosphatidylethanolamine, periplasm)
   applipoprotein + phosphatidylethanolamine (dihexadecanoyl, n-C16:0) <=> 2-Acyl-sn-glycero-3-phosphoethanolamine (n-C16:0) + H+ + Lipoprotein  (cytosol)
   Genes: Lelliottia_amnigena_S3_bc3__testmultiplegenomes.RAST.CDS.3778

4. apolipoprotein N-acyltransferase (phosphatidylglycerol, periplasm)
   applipoprotein + Phosphatidylglycerol (dihexadecanoyl, n-C16:0) <=> 2-Acyl-sn-glycero-3-phosphoglycerol (n-C16:0) + H+ + Lipoprotein  (cytosol)
   Genes: Lelliottia_amnigena_S3_bc3__testmultiplegenomes.RAST.CDS.3778

5. anhydrous-N-Acetylmuramyl-tripeptide amidase
   1,6-anhydrous-N-Acetylmuramyl-tripeptide + H2O => L-alanine-D-glutamate-meso-2,6-diaminoheptanedioate + 1,6-anhydrous-N-Acetylmuramate  (cytosol)
   Genes: (Lelliottia_amnigena_S3_bc3__testmultiplegenomes.RAST.CDS.3978 or Lelliottia_amnigena_S3_bc3__testmultiplegenomes.RAST.CDS.3267) or (Lelliottia_amnigena_S3_bc3__testmultiplegenomes.RAST.CDS.1145 or Lelliottia_amnigena_S3_bc3__testmultiplegenomes.RAST.CDS.3978 or Lelliottia_amnigena_S3_bc3__testmultiplegenomes.RAST.CDS.1537 or Lelliottia_amnigena_S3_bc3__testmultiplegenomes.RAST.CDS.2932)

6. 1,6-anhydrous-N-Acetylmuramate kinase
   1,6-anhydrous-N-Acetylmuramate + ATP + H2O => N-acetylmuramate 6-phosphate + ADP + H+  (cytosol)
   Genes: Lelliottia_amnigena_S3_bc3__testmultiplegenomes.RAST.CDS.4484

7. N-acetylmuramate 6-phosphate hydrolase, EC 4.2.1.126
   N-acetylmuramate 6-phosphate + H2O => N-acetyl-D-glucosamine 6-phosphate(2-) + D-lactate  (cytosol)
   Genes: Lelliottia_amnigena_S3_bc3__testmultiplegenomes.RAST.CDS.1246

8. anhydrous-N-Acetylmuramyl-tetrapeptide amidase
   1,6-anhydrous-N-Acetylmuramyl-tetrapeptide + H2O => L-alanine-D-glutamate-meso-2,6-diaminoheptanedioate-D-alanine + 1,6-anhydrous-N-Acetylmuramate  (cytosol)
   Genes: (Lelliottia_amnigena_S3_bc3__testmultiplegenomes.RAST.CDS.3267 or Lelliottia_amnigena_S3_bc3__testmultiplegenomes.RAST.CDS.3978) or (Lelliottia_amnigena_S3_bc3__testmultiplegenomes.RAST.CDS.2932 or Lelliottia_amnigena_S3_bc3__testmultiplegenomes.RAST.CDS.3978 or Lelliottia_amnigena_S3_bc3__testmultiplegenomes.RAST.CDS.1537 or Lelliottia_amnigena_S3_bc3__testmultiplegenomes.RAST.CDS.1145)

9. UDP-N-acetylmuramate:L-alanyl-gamma-D-glutamyl-meso-diaminopimelate-D-alanine ligase
   L-alanine-D-glutamate-meso-2,6-diaminoheptanedioate-D-alanine + ATP + UDP-N-acetylmuramate => ADP + H+ + phosphate + UDP-N-acetylmuramoyl-L-alanyl-D-gamma-glutamyl-meso-2,6-diaminopimelate-D-alanine  (cytosol)
   Genes: Lelliottia_amnigena_S3_bc3__testmultiplegenomes.RAST.CDS.3001

10. UDP-N-acetylmuramoyl-L-alanyl-D-gamma-glutamyl-meso-2,6-diaminopimelate-D-alanine L,D-carboxypeptidase
   H2O + UDP-N-acetylmuramoyl-L-alanyl-D-gamma-glutamyl-meso-2,6-diaminopimelate-D-alanine => D-alanine + UDP-N-acetylmuramoyl-L-alanyl-D-gamma-glutamyl-meso-2,6-diaminopimelate  (cytosol)
   Genes: Lelliottia_amnigena_S3_bc3__testmultiplegenomes.RAST.CDS.447

11. murein D,D-carboxypeptidase (murein5px4p) (periplasm)
   H2O + two disacharide linked murein units, pentapeptide crosslinked tetrapeptide (A2pm->D-ala) (middle of chain) <=> D-alanine + two disacharide linked murein units, tetrapeptide corsslinked tetrapeptide (A2pm->D-ala) (middle of chain)  (cytosol)
   Genes: Lelliottia_amnigena_S3_bc3__testmultiplegenomes.RAST.CDS.3760 or Lelliottia_amnigena_S3_bc3__testmultiplegenomes.RAST.CDS.3946 or Lelliottia_amnigena_S3_bc3__testmultiplegenomes.RAST.CDS.784 or Lelliottia_amnigena_S3_bc3__testmultiplegenomes.RAST.CDS.1917

12. murein D,D-carboxypeptidase (murein5p4p) (periplasm)
   H2O + two linked disacharide pentapeptide and tetrapeptide murein units (uncrosslinked, middle of chain) <=> D-alanine + two linked disacharide tetrapeptide murein units (uncrosslinked, middle of chain)  (cytosol)
   Genes: Lelliottia_amnigena_S3_bc3__testmultiplegenomes.RAST.CDS.1917 or Lelliottia_amnigena_S3_bc3__testmultiplegenomes.RAST.CDS.784 or Lelliottia_amnigena_S3_bc3__testmultiplegenomes.RAST.CDS.3946 or Lelliottia_amnigena_S3_bc3__testmultiplegenomes.RAST.CDS.3760

13. UDP-N-acetylmuramoyl-L-alanyl-D-glutamyl-meso-2,6-diaminopimeloyl-D-alanyl-D-alanine synthetase, EC 6.3.2.10
   D-Alanyl-D-alanine + ATP + UDP-N-acetylmuramoyl-L-alanyl-D-gamma-glutamyl-meso-2,6-diaminopimelate => ADP + H+ + phosphate + UDP-N-acetylmuramoyl-L-alanyl-D-glutamyl-meso-2,6-diaminopimeloyl-D-alanyl-D-alanine  (cytosol)
   Genes: Lelliottia_amnigena_S3_bc3__testmultiplegenomes.RAST.CDS.3244

14. phospho-N-acetylmuramoyl-pentapeptide-transferase (meso-2,6-diaminopimelate), EC 2.7.8.13
   Undecaprenyl phosphate + UDP-N-acetylmuramoyl-L-alanyl-D-glutamyl-meso-2,6-diaminopimeloyl-D-alanyl-D-alanine => Undecaprenyl-diphospho-N-acetylmuramoyl-L-alanyl-D-glutamyl-meso-2,6-diaminopimeloyl-D-alanyl-D-alanine + UMP  (cytosol)
   Genes: Lelliottia_amnigena_S3_bc3__testmultiplegenomes.RAST.CDS.3245 or Lelliottia_amnigena_S3_bc3__testmultiplegenomes.RAST.CDS.3246

15. UDP-N-acetylglucosamine-N-acetylmuramyl-(pentapeptide)pyrophosphoryl-undecaprenol N-acetylglucosamine transferase, EC 2.4.1.227
   UDP-N-acetyl-alpha-D-glucosamine(2-) + Undecaprenyl-diphospho-N-acetylmuramoyl-L-alanyl-D-glutamyl-meso-2,6-diaminopimeloyl-D-alanyl-D-alanine => H+ + Undecaprenyl-diphospho-N-acetylmuramoyl-(N-acetylglucosamine)-L-ala-D-glu-meso-2,6-diaminopimeloyl-D-ala-D-ala + UDP  (cytosol)
   Genes: Lelliottia_amnigena_S3_bc3__testmultiplegenomes.RAST.CDS.3249

16. glutamine synthetase (uaagmda), EC 6.3.1.2
   ATP + Ammonium + Undecaprenyl-diphospho-N-acetylmuramoyl-(N-acetylglucosamine)-L-ala-D-glu-meso-2,6-diaminopimeloyl-D-ala-D-ala => ADP + H+ + phosphate + Undecaprenyl-diphospho-N-acetylmuramoyl-(N-acetylglucosamine)-L-alanyl-D-glutaminyl-meso-2,6-diaminopimeloyl-D-alanyl-D-alanine  (cytosol)
   Genes: Lelliottia_amnigena_S3_bc3__testmultiplegenomes.RAST.CDS.2473

17. Peptidoglycan subunit synthesis
   Peptidoglycan polymer (n-1 subunits) + H+ + Undecaprenyl-diphospho-N-acetylmuramoyl-(N-acetylglucosamine)-L-ala-D-glu-meso-2,6-diaminopimeloyl-D-ala-D-ala => Peptidoglycan polymer (n subunits) + CO2 + Undecaprenyl diphosphate  (cytosol)
   Genes: Lelliottia_amnigena_S3_bc3__testmultiplegenomes.RAST.CDS.2132 or Lelliottia_amnigena_S3_bc3__testmultiplegenomes.RAST.CDS.3305

18. undecaprenyl-diphosphatase
   H2O + Undecaprenyl diphosphate => H+ + phosphate + Undecaprenyl phosphate  (cytosol)
   Genes: Lelliottia_amnigena_S3_bc3__testmultiplegenomes.RAST.CDS.1790

19. UDP-N-acetylglucosamine:undecaprenylphosphate N-acetylglucosamine -1-phosphate transferase
   UDP-N-acetyl-alpha-D-glucosamine(2-) + Undecaprenyl phosphate => UMP + Undecaprenyl diphospho N-acetyl-glucosamine  (cytosol)
   Genes: Lelliottia_amnigena_S3_bc3__testmultiplegenomes.RAST.CDS.2351

20. UDP-N-acetyl-D-mannosaminuronic acid transferase, EC 2.4.1.180
   UDP-N-acetyl-D-mannosaminouronate + Undecaprenyl diphospho N-acetyl-glucosamine => H+ + UDP + Undecaprenyl-diphospho-N-acetylglucosamine-N-acetylmannosaminuronate  (cytosol)
   Genes: Lelliottia_amnigena_S3_bc3__testmultiplegenomes.RAST.CDS.2341

21. dTDP-N-4-acetamido-4,6-dideoxy-D-galactose transferase, EC 2.4.1.325
   dTDP-4-acetamido-4,6-dideoxy-D-galactose + Undecaprenyl-diphospho-N-acetylglucosamine-N-acetylmannosaminuronate => dTDP + H+ + Undecaprenyl-diphospho N-acetylglucosamine-N-acetylmannosaminuronate-N-acetamido-4,6-dideoxy-D-galactose  (cytosol)
   Genes: Lelliottia_amnigena_S3_bc3__testmultiplegenomes.RAST.CDS.2344 or Lelliottia_amnigena_S3_bc3__testmultiplegenomes.RAST.CDS.2343

22. phospho-N-acetylmuramoyl-pentapeptide-transferase (gamma-glutamate), EC 2.7.8.13
   UDP-N-acetylmuramoyl-L-alanyl-gamma-D-glutamyl-L-lysyl-D-alanyl-D-alanine + Undecaprenyl phosphate => Undecaprenyl-diphospho-N-acetylmuramoyl-L-alanyl-gamma-D-glutamyl-L-lysyl-D-alanyl-D-alanine + UMP  (cytosol)
   Genes: Lelliottia_amnigena_S3_bc3__testmultiplegenomes.RAST.CDS.3245 or Lelliottia_amnigena_S3_bc3__testmultiplegenomes.RAST.CDS.3246

23. UDP-N-acetylglucosamine-N-acetylmuramyl-(pentapeptide)pyrophosphoryl-undecaprenol N-acetylglucosamine transferase, EC 2.4.1.227
   Undecaprenyl-diphospho-N-acetylmuramoyl-L-alanyl-gamma-D-glutamyl-L-lysyl-D-alanyl-D-alanine + UDP-N-acetyl-alpha-D-glucosamine(2-) => H+ + Undecaprenyl-diphospho-N-acetylmuramoyl-(N-acetylglucosamine)-L-alanyl-gamma-D-glutamyl-L-lysyl-D-alanyl-D-alanine + UDP  (cytosol)
   Genes: Lelliottia_amnigena_S3_bc3__testmultiplegenomes.RAST.CDS.3249

24. glutamine synthetase (uaaGgla), EC 6.3.1.2, 6.3.5.-
   ATP + Ammonium + Undecaprenyl-diphospho-N-acetylmuramoyl-(N-acetylglucosamine)-L-alanyl-gamma-D-glutamyl-L-lysyl-D-alanyl-D-alanine => ADP + H+ + phosphate + Undecaprenyl-diphospho-N-acetylmuramoyl-(N-acetylglucosamine)-L-alanyl-D-isoglutaminyl-L-lysyl-D-alanyl-D-alanine  (cytosol)
   Genes: Lelliottia_amnigena_S3_bc3__testmultiplegenomes.RAST.CDS.2473

25. glucosamine-1-phosphate N-acetyltransferase, EC 2.3.1.157, 2.3.1.4
   Acetyl-CoA + D-Glucosamine 1-phosphate => N-Acetyl-D-glucosamine 1-phosphate + CoA + H+  (cytosol)
   Genes: Lelliottia_amnigena_S3_bc3__testmultiplegenomes.RAST.CDS.2519 and Lelliottia_amnigena_S3_bc3__testmultiplegenomes.RAST.CDS.2519

26. glutamine synthetase (uaaAgld), EC 6.3.1.2
   ATP + Ammonium + Undecaprenyl-diphospho-N-acetylmuramoyl-(N-acetylglucosamine)-L-alanyl-D-glutamyl-L-lysyl-D-alanyl-D-alanine => ADP + H+ + phosphate + Undecaprenyl-diphospho-N-acetylmuramoyl-(N-acetylglucosamine)-L-alanyl-D-glutaminyl-L-lysyl-D-alanyl-D-alanine  (cytosol)
   Genes: Lelliottia_amnigena_S3_bc3__testmultiplegenomes.RAST.CDS.2473

27. Hexadecanoyl(palmitoyl)-glycerol-3-phosphate O-acyltransferase
   Glycerol 3-phosphate + fa6coa,Iso-C16:0 CoA Isohexadecanoyl-CoA <=> 1-hexadecanoyl-sn-glycerol 3-phosphate + CoA  (cytosol)
   Genes: Lelliottia_amnigena_S3_bc3__testmultiplegenomes.RAST.CDS.2814

28. murein D,D-endopeptidase (murein4px4px4p) (periplasm)
   H2O + three disacharide linked murein units (tetrapeptide crosslinked tetrapeptide (A2pm->D-ala) & tetrapeptide corsslinked tetrapepti... <Preview truncated at 128 characters> <=> three disacharide linked murein units (tetrapeptide crosslinked tetrapeptide (A2pm->D-ala), one uncrosslinked tetrapaptide) (mid... <Preview truncated at 128 characters>  (cytosol)
   Genes: Lelliottia_amnigena_S3_bc3__testmultiplegenomes.RAST.CDS.3946 or Lelliottia_amnigena_S3_bc3__testmultiplegenomes.RAST.CDS.3760 or Lelliottia_amnigena_S3_bc3__testmultiplegenomes.RAST.CDS.1917 or Lelliottia_amnigena_S3_bc3__testmultiplegenomes.RAST.CDS.784

29. phosphoglucosamine mutase, EC 5.4.2.10
   D-Glucosamine 1-phosphate <=> D-Glucosamine 6-phosphate  (cytosol)
   Genes: Lelliottia_amnigena_S3_bc3__testmultiplegenomes.RAST.CDS.1911

30. Stearoyl-glycerol-3-phosphate O-acyltransferase
   Glycerol 3-phosphate + Stearoyl-CoA (n-C18:0CoA) => 1-octadecanoyl-sn-glycerol 3-phosphate + CoA  (cytosol)
   Genes: Lelliottia_amnigena_S3_bc3__testmultiplegenomes.RAST.CDS.2814

31. Tetradecanoyl-CoA(myristoyl)-glycerol-3-phosphate O-acyltransferase
   Glycerol 3-phosphate + Tetradecanoyl-CoA (n-C14:0CoA) <=> 1-tetradecanoyl-sn-glycerol 3-phosphate + CoA  (cytosol)
   Genes: Lelliottia_amnigena_S3_bc3__testmultiplegenomes.RAST.CDS.2814

32. dTDP-4-amino-4,6-dideoxy-D-glucose transaminase, EC 2.6.1.59
   dTDP-4-dehydro-6-deoxy-alpha-D-glucose(2-) + L-glutamate => 2-Oxoglutarate + dTDP-4-amino-4,6-dideoxy-D-galactose  (cytosol)
   Genes: Lelliottia_amnigena_S3_bc3__testmultiplegenomes.RAST.CDS.2346

33. dTDP-4-amino-4,6-dideoxy-D-glucose acetyltransferase, EC 2.3.1.210
   Acetyl-CoA + dTDP-4-amino-4,6-dideoxy-D-galactose => CoA + dTDP-4-acetamido-4,6-dideoxy-D-galactose + H+  (cytosol)
   Genes: Lelliottia_amnigena_S3_bc3__testmultiplegenomes.RAST.CDS.2347

34. DTDP-4-Dehydrorhamnose 3, 5-Epimerase, EC 5.1.3.13
   dTDP-4-dehydro-6-deoxy-alpha-D-glucose(2-) => dTDP-4-dehydro-6-deoxy-L-mannose(2-)  (cytosol)
   Genes: Lelliottia_amnigena_S3_bc3__testmultiplegenomes.RAST.CDS.808

35. dTDP-6-deoxy-L-mannose:NADP+ 4-oxidoreductase
   GDP-L-rhamnose + NADP+ <=> GDP-4-oxo-L-rhamnose + H+ + NADPH  (cytosol)
   Genes: Lelliottia_amnigena_S3_bc3__testmultiplegenomes.RAST.CDS.811

36. myristoyl-lipoteichoic acid synthesis (n=24), linked, N-acetylglucosamine substituted
   Myristoyllipoteichoic acid (n=24), linked, unsubstituted + 24 UDP-N-acetyl-alpha-D-glucosamine(2-) <=> 24 H+ + Myristoyllipoteichoic acid (n=24), linked, N-acetyl-D-glucosamine + 24 UDP  (cytosol)
   Genes: Lelliottia_amnigena_S3_bc3__testmultiplegenomes.RAST.CDS.2351

37. palmitoyl-lipoteichoic acid synthesis (n=24), linked, N-acetylglucosamine substituted
   Palmitoyllipoteichoic acid (n=24), linked, unsubstituted + 24 UDP-N-acetyl-alpha-D-glucosamine(2-) <=> 24 H+ + Palmitoyllipoteichoic acid (n=24), linked, N-acetyl-D-glucosamine + 24 UDP  (cytosol)
   Genes: Lelliottia_amnigena_S3_bc3__testmultiplegenomes.RAST.CDS.2351

38. stearoyl-lipoteichoic acid synthesis (n=24), linked, N-acetylglucosamine substituted
   Stearoyllipoteichoic acid (n=24), linked, unsubstituted + 24 UDP-N-acetyl-alpha-D-glucosamine(2-) <=> 24 H+ + Stearoyllipoteichoic acid (n=24), linked, N-acetyl-D-glucosamine + 24 UDP  (cytosol)
   Genes: Lelliottia_amnigena_S3_bc3__testmultiplegenomes.RAST.CDS.2351

39. anteisopentadecanoyl-lipoteichoic acid synthesis (n=24), linked, N-acetylglucosamine substituted
   Anteisopentadecanoyllipoteichoic acid (n=24), linked, unsubstituted + 24 UDP-N-acetyl-alpha-D-glucosamine(2-) <=> Anteisopentadecanoyllipoteichoic acid (n=24), linked, N-acetyl-D-glucosamine + 24 H+ + 24 UDP  (cytosol)
   Genes: Lelliottia_amnigena_S3_bc3__testmultiplegenomes.RAST.CDS.2351

40. isotetradecanoyl-lipoteichoic acid synthesis (n=24), linked, N-acetylglucosamine substituted
   Isotetradecanoyllipoteichoic acid (n=24), linked, unsubstituted + 24 UDP-N-acetyl-alpha-D-glucosamine(2-) <=> 24 H+ + Isotetradecanoyllipoteichoic acid (n=24), linked, N-acetyl-D-glucosamine + 24 UDP  (cytosol)
   Genes: Lelliottia_amnigena_S3_bc3__testmultiplegenomes.RAST.CDS.2351

41. isopentadecanoyl-lipoteichoic acid synthesis (n=24), linked, N-acetylglucosamine substituted
   Isopentadecanoyllipoteichoic acid (n=24), linked, unsubstituted + 24 UDP-N-acetyl-alpha-D-glucosamine(2-) <=> 24 H+ + Isopentadecanoyllipoteichoic acid (n=24), linked, N-acetyl-D-glucosamine + 24 UDP  (cytosol)
   Genes: Lelliottia_amnigena_S3_bc3__testmultiplegenomes.RAST.CDS.2351

42. isohexadecanoyl-lipoteichoic acid synthesis (n=24), linked, N-acetylglucosamine substituted
   Isohexadecanoyllipoteichoic acid (n=24), linked, unsubstituted + 24 UDP-N-acetyl-alpha-D-glucosamine(2-) <=> 24 H+ + Isohexadecanoyllipoteichoic acid (n=24), linked, N-acetyl-D-glucosamine + 24 UDP  (cytosol)
   Genes: Lelliottia_amnigena_S3_bc3__testmultiplegenomes.RAST.CDS.2351

43. UDP-N-acetylmuramoyl-L-alanyl-D-glutamyl-L-lysine:alanyl-D-alanine
   D-Alanyl-D-alanine + ATP + UDP-N-acetylmuramoyl-L-alanyl-gamma-D-glutamyl-L-lysine <=> ADP + H+ + phosphate + UDP-N-acetylmuramoyl-L-alanyl-gamma-D-glutamyl-L-lysyl-D-alanyl-D-alanine  (cytosol)
   Genes: Lelliottia_amnigena_S3_bc3__testmultiplegenomes.RAST.CDS.3244

44. UDP-N-acetylenolpyruvoylglucosamine reductase, EC 1.3.1.98
   H+ + NADPH + UDP-N-acetyl-3-O-(1-carboxyvinyl)-D-glucosamine => NADP+ + UDP-N-acetylmuramate  (cytosol)
   Genes: Lelliottia_amnigena_S3_bc3__testmultiplegenomes.RAST.CDS.2288 or Lelliottia_amnigena_S3_bc3__testmultiplegenomes.RAST.CDS.2289

45. UDP-N-acetylmuramoyl-L-alanine synthetase, EC 6.3.2.8
   L-alanine + ATP + UDP-N-acetylmuramate => ADP + H+ + phosphate + UDP-N-acetylmuramoyl-L-alanine  (cytosol)
   Genes: Lelliottia_amnigena_S3_bc3__testmultiplegenomes.RAST.CDS.3250

46. UDP-N-acetylmuramoyl-L-alanyl-D-glutamate synthetase, EC 6.3.2.9
   ATP + D-Glutamate + UDP-N-acetylmuramoyl-L-alanine => ADP + H+ + phosphate + UDP-N-acetylmuramoyl-L-alanyl-D-glutamate  (cytosol)
   Genes: Lelliottia_amnigena_S3_bc3__testmultiplegenomes.RAST.CDS.3247

47. UDP-N-acetylmuramoyl-L-alanyl-D-glutamyl-meso-2,6-diaminopimelate synthetase, EC 6.3.2.13
   meso-2,6-Diaminoheptanedioate + ATP + UDP-N-acetylmuramoyl-L-alanyl-D-glutamate => ADP + H+ + phosphate + UDP-N-acetylmuramoyl-L-alanyl-D-gamma-glutamyl-meso-2,6-diaminopimelate  (cytosol)
   Genes: Lelliottia_amnigena_S3_bc3__testmultiplegenomes.RAST.CDS.3243

48. URFGTT, EC 2.1.1.163, 2.1.1.201
   2-Octaprenyl-6-methoxy-1,4-benzoquinone + S-Adenosyl-L-methionine => 2-Octaprenyl-3-methyl-6-methoxy-1,4-benzoquinone + S-Adenosyl-L-homocysteine + H+  (cytosol)
   Genes: Lelliottia_amnigena_S3_bc3__testmultiplegenomes.RAST.CDS.2306

Subsystem: Cell wall biosynthesis